Tma16
Organism: Mus musculus (translated from human by orthology)
Evidence: text mining, prediction, high-throughput screens or automatic expansion of pathway diagrams; not curated as such by hand
Identifier: Q9CR02
Protein name: Translation machinery-associated protein 16

Text-mined or predicted regulation:
E2f4 (Transcription factor E2F4) regulates transcription of Tma16 [HTRIdb, PAZAR, DoRothEA confidence D; PMID 17531812]
Transcription factors without a cited paper, each regulates transcription of Tma16: Ctcf, Ets1, Foxa1, Hnf4a, Spi1, Tfap2c [PAZAR, DoRothEA confidence D]; Myc [ENCODE-proximal]; Stat1 [ARACNe-GTEx, PAZAR, DoRothEA confidence D]; Zbtb11 [ReMap, DoRothEA confidence D]